Organism: Avibacterium avium. Proteins placed by automatic annotation (unreviewed entries).

Sub-pathway: protein N(6)-(lipoyl)lysine from octanoyl-[acyl-carrier-protein]
Step 1 of 2: lipoyl(octanoyl) transferase (EC 2.3.1.181). Genes: lipB (NCTC11297_01064, A0A379AR04)
  octanoyl-[ACP] + L-lysyl-[protein] = N(6)-octanoyl-L-lysyl-[protein] + holo-[ACP] + H(+) [RHEA:17665]
Step 2 of 2: lipoyl synthase (EC 2.8.1.8). Genes: lipA (NCTC11297_01063, A0A379AQP5)
  [[Fe-S] cluster scaffold protein carrying a second [4Fe-4S](2+) cluster] + N(6)-octanoyl-L-lysyl-[protein] + 2 oxidized [2Fe-2S]-[ferredoxin] + 2 S-adenosyl-L-methionine + 4 H(+) = [[Fe-S] cluster scaffold protein] + N(6)-[(R)-dihydrolipoyl]-L-lysyl-[protein] + 4 Fe(3+) + 2 hydrogen sulfide + 2 5'-deoxyadenosine + 2 L-methionine + 2 reduced [2Fe-2S]-[ferredoxin] [RHEA:16585]

Pathway: protein lipoylation via endogenous pathway (protein modification) in Avibacterium avium.
